Organism: Zea mays CML52
Source: MaizeGDB_E2P2_CML52 E2P2 pathway table (computationally predicted pathway/genome database)

Reaction steps:
1. quercetin + UDP-α-D-glucose => quercetin 7-O-glucoside + UDP + H+ (EC 2.4.1.237)
   no enzyme is linked to this step in the database
2. quercetin + UDP-α-D-glucose => UDP + quercetin-3-O-β-D-glucoside + H+ (EC 2.4.1.91)
   enzyme: flavonol 3-O-glucosyltransferase, encoded by Zm00019ab056330, Zm00019ab056380, Zm00019ab066400, Zm00019ab069030, Zm00019ab074460, Zm00019ab095160, Zm00019ab095780, Zm00019ab095830, Zm00019ab162750, Zm00019ab189200, Zm00019ab204720, Zm00019ab230500, Zm00019ab236460, Zm00019ab238800, Zm00019ab292350, Zm00019ab292360, Zm00019ab372750, Zm00019ab372760, Zm00019ab372810, Zm00019ab418510, Zm00019ab418520, Zm00019ab426600, Zm00019ab428340, Zm00019ab428350, Zm00019ab429690
3. quercetin-3-O-β-D-glucoside + UDP-α-D-glucose => quercetin-3-gentiobioside + UDP (EC 2.4.1)
   no enzyme is linked to this step in the database
4. quercetin-3-gentiobioside + UDP-β-L-rhamnose => quercetin 3-O-gentiobioside-7-O-rhamnoside + UDP + H+ (EC 2.4.1)
   no enzyme is linked to this step in the database
5. quercetin-3-O-β-D-glucoside + UDP-α-D-glucose => quercetin 3-O-sophoroside + UDP (EC 2.4.1.239)
   no enzyme is linked to this step in the database
   follows step 2
6. quercetin 3-O-sophoroside + UDP-β-L-rhamnose => quercetin 3-O-rhamnosyl(1->2)glucoside-7-O-rhamnoside + UDP + H+ (EC 2.4.1)
   no enzyme is linked to this step in the database
7. quercetin-3-O-β-D-glucoside + UDP-β-L-rhamnose => quercetin-3-O-glucoside-7-O-rhamnoside + UDP (EC 2.4.1)
   no enzyme is linked to this step in the database
   follows step 2
8. quercetin + UDP-β-L-rhamnose => H+ + quercetin 3-O-rhamnoside + UDP (EC 2.4.1)
   no enzyme is linked to this step in the database
   follows step 1
9. quercetin 3-O-rhamnoside + UDP-β-L-rhamnose => quercetin-3-rhamnoside-7-rhamnoside + UDP + H+ (EC 2.4.1)
   no enzyme is linked to this step in the database
10. UDP-α-D-glucose + quercetin-3-O-β-D-glucoside => quercetin 3,7-O-diglucoside + UDP (EC 2.4.1)
   no enzyme is linked to this step in the database
   follows step 2
11. UDP-α-D-glucose + quercetin 3-O-rhamnoside => quercetin 3-O-rhamnoside-7-O-glucoside + UDP (EC 2.4.1)
   no enzyme is linked to this step in the database
   follows step 8
12. UDP-α-D-glucose + quercetin-3-O-β-D-glucoside => quercetin 3,5-O-diglucoside + UDP (EC 2.4.1)
   no enzyme is linked to this step in the database
   follows step 2

Genes (25): Zm00019ab056330, Zm00019ab056380, Zm00019ab066400, Zm00019ab069030, Zm00019ab074460, Zm00019ab095160, Zm00019ab095780, Zm00019ab095830, Zm00019ab162750, Zm00019ab189200, Zm00019ab204720, Zm00019ab230500, Zm00019ab236460, Zm00019ab238800, Zm00019ab292350, Zm00019ab292360, Zm00019ab372750, Zm00019ab372760, Zm00019ab372810, Zm00019ab418510, Zm00019ab418520, Zm00019ab426600, Zm00019ab428340, Zm00019ab428350, Zm00019ab429690

This is the pathway quercetin glycoside biosynthesis (Arabidopsis)

Identifier: PWY-5321
Pathway class: Flavonol Biosynthesis
Linked pathways: quercetin -> flavonol biosynthesis
Evidence in the reference record: experimental
References: PMID 17314094, 16794327, 12900416, 14697269, 16214386, 11960739, 16395586, 8528278, 9112784, 16939316, 10514319, 16097445, 16176136

Summary (from the reference record of this pathway):
General background: Flavonols such as quercetin and its glycosidic derivatives (this pathway) and kaempferol/kaempferol glycoside (compare kaempferol glycoside biosynthesis (Arabidopsis)) are the major flavonoids found in Arabidopsis thaliana [PMID 10514319] [PMID 16939316]. Metabolic mutants of Arabidopsis were found to express a different profile of flavonols emphasizing the value of metabolic profiling for the exploration of the underlying pathways. The occurrence of the two main flavonols kaempferol and quercetin is predominant in different tissues. Quercetin appears to be the main flavonoid in seeds and kaempferol is more prominent in flowers of Arabidopsis [PMID 9112784] [PMID 8528278]. Beside the glycosylated monomeric flavonols, dimers and oligomers of flavonols have been identified in Arabidopsis which again accumulate in a spatially and temporally controlled manner that is dependent of seed development and maturation of seeds [PMID 16395586]. The biological function of flavonoids including flavonols such as UV-protection, defense and resistance against biological and non-biological agents and interacting with plant hormones [PMID 11960739] has been investigated in depth. However, flavonols also have a significant impact on human health as that they are an important component of the daily diet. Flavonols are involved in the prevention of cancer and cardiovascular diseases that have attracted researchers to reveal the causal molecular principles [PMID 16176136] [PMID 16097445]. About the pathway: Glycosylation is one of the most widespread modifications of plant secondary metabolites that can alter properties and functions of the modified compound. 120 putative UDP-glucose: glycosyltransferases alone have been predicted from the genome of Arabidopsis but for only a few their molecular function has been verified experimentally [PMID 16214386]. The metabolic steps that generate glycosides of quercetin are catalyzed by enzymes that express broader substrate specificity and usually accept kaempferol and/or isorhamnetin to a comparable degree. In general, flavonols are preferred over flavones and flavanones [PMID 14697269] [PMID 12900416] matching the flavonoid composition found in Arabidopsis. The glycosyltransferases acting in Arabidopsis thaliana have been demonstrated to preferentially transport sugars to the 3-OH and 7-OH position of the C and the A-ring of the flavonol, respectively. The enzymes catalyzing the 3-O and 7-O-glucosylation have been purified from Arabidopsis [PMID 16794327] [PMID 14697269]. Quercetin and kaempferol-3-rhamnoside [PMID 12900416] as well as their 7-O-rhamnosylated derivatives [PMID 17314094] are the most abundant flavonols reported and the corresponding enzymes have been purified and characterized via functional genomic approaches just recently. The quercetin biosynthesis as displayed reflects the currently known enzymatic steps and the results of metabolic profiling [PMID 16939316] [PMID 16395586] but some of the enzymes catalyzing the formation of e.g. quercetin-3,5-diglucoside remain to be characterized.
